# Cobalamin transport and metabolism - Streptomyces roseicoloratus
KEGG pathway sroc04980
Organism: Streptomyces roseicoloratus (Prokaryotes > Bacteria > Actinomycetota > Streptomyces)
The steps and any description are KEGG's general ones. This genome's genes are matched to them by orthology.
Class: Organismal Systems > Digestive system

Interactions and regulation (reference wiring, genes placed by orthology):
- RGF97_09350 [MMAB] activates Cob(II)alamin by binding.
- Cobamide coenzyme activates RGF97_04990 [MUT].
- Cobamide coenzyme binds meaB.
- meaB binds RGF97_04990 [MUT].

Genes:
- RGF97_09350: cob(I)yrinic acid a,c-diamide adenosyltransferase [K00798; EC 2.5.1.17]
- meaB (RGF97_09255): methylmalonyl Co-A mutase-associated GTPase MeaB [K07588; EC 3.6.5.-]
- RGF97_04990: methylmalonyl-CoA mutase subunit beta [K01847; EC 5.4.99.2]
- metH (RGF97_06440): methionine synthase [K00548; EC 2.1.1.13]
- metH (RGF97_14230): methionine synthase [K00548; EC 2.1.1.13]
- metH (RGF97_27765): methionine synthase [K00548; EC 2.1.1.13]
